Phosphonate and phosphinate metabolism - Providencia manganoxydans
KEGG pathway pmag00440
Organism: Providencia manganoxydans (Prokaryotes > Bacteria > Enterobacteria > Providencia)
Derived from the reference map by orthology, which does not show that the pathway is active here.
Only part of this genome's gene assignments is listed here.
Class: Metabolism > Metabolism of other amino acids

Natural products containing carbon-phosphorous bonds, so-called C-P compounds, are derivatives of phosphonate and phosphinate with substitution of alkyl group for hydrogen of phosphorus-hydrogen bonds. C-P compounds have been found in many organisms, but only protists and bacteria, mostly Actinobacteria, have biosynthetic capacity. A common reaction in the biosynthetic pathway is C-P bond forming reaction from phosphoenolpyruvate (PEP) to phosphonopyruvate (PnPy) catalyzed by PEP phosphomutase. 2-Aminoethylphosphonate (AEP) is the most abundant C-P compound in the natural world. AEP derivatives include phosphonoprotein, phosphonoglycan, and phosphonolipid. Other known C-P compounds are bioactive substances used in medicine (antibiotics) and agriculture (herbicide) such as fosfomycin, FR-33289, rhizocticin, and bialaphos.

Reactions
2-Aminoethylphosphonate => Phosphonoacetaldehyde. 2-Aminoethylphosphonate + Pyruvate <=> Phosphonoacetaldehyde + L-Alanine (R04152, EC 2.6.1.37). Catalysed by 2-aminoethylphosphonate-pyruvate transaminase: phnW (JI723_17925).
